Phosphate and sulfur in Nocardia transvalensis NBRC 15921
Subsystem of EMBL GEMs Nocardia transvalensis NBRC 15921, a genome-scale metabolic model of Nocardia transvalensis NBRC 15921. It holds 7 reactions and 1 gene.
The model file names no subsystems; reactions are grouped by the subsystem or pathway that their identifiers have in BiGG, VMH, KEGG or MetaCyc, so a group may be only a fragment of its pathway.

1. FMN dependent monooxygenase  ethanesulfonate
   O2 + Ethanesulfonate + Flavin mononucleotide reduced -> Acetaldehyde + FMN + H+ + H2O + Sulfite  (cytosol)
   Genes: WP_040744748.1

2. FmnRD dependent monooxygenase  methanesulfonate
   Methanesulfonate + O2 + Flavin mononucleotide reduced -> Formaldehyde + FMN + H+ + H2O + Sulfite  (cytosol)
   Genes: WP_040744748.1

3. FMN dependent monooxygenase  butanesulfonate
   O2 + Butanesulfonate + Flavin mononucleotide reduced -> Butanal + FMN + H+ + H2O + Sulfite  (cytosol)
   Genes: WP_040744748.1

4. FMN dependent monooxygenase  hexanesulfonate
   O2 + Flavin mononucleotide reduced + Hexanesulfonate -> FMN + H+ + H2O + Sulfite + Hexanal  (cytosol)
   Genes: WP_040744748.1

5. FMN dependent monooxygenase  taurine
   O2 + Taurine + Flavin mononucleotide reduced -> FMN + H+ + H2O + Sulfite + Aminoacetaldehyde  (cytosol)
   Genes: WP_040744748.1

6. FMN dependent monooxygenase  sulfoacetate
   O2 + Flavin mononucleotide reduced + Sulfoacetate -> FMN + Glyoxylate + H+ + H2O + Sulfite  (cytosol)
   Genes: WP_040744748.1

7. FMN dependent monooxygenase  isethionate
   O2 + Flavin mononucleotide reduced + Isethionate -> FMN + Glycolaldehyde + H+ + H2O + Sulfite  (cytosol)
   Genes: WP_040744748.1